A KEGG organism pathway
Organism: Symphalangus syndactylus (siamang) (Eukaryotes > Animals > Mammals > Primates)
Derived from the reference map by orthology, which does not show that the pathway is active here.

[Interactions and regulation (reference wiring, genes placed by orthology)]
  Key: -> activation, -| inhibition, => induced expression, =| repressed expression, --- binding, -+- dissociation, ..> indirect effect, -/- lost interaction, ... state change.
  RFNG/MFNG/LFNG -> NOTCH1 group (NOTCH1, NOTCH2, NOTCH3, NOTCH4) (inhibition)
  NOTCH1 group -> DTX1 group (DTX1, DTX3, DTX3L, DTX4, DTX2)
  NOTCH1 group is linked to RBPJ/RBPJL via Notch intracellular domain
  RBPJ/RBPJL => HES1/HES5; PTCRA; HEYL/HEY2/HEY1; NRARP
  RBPJ/RBPJL --- SNW1
  DLL3/DLL1/DLL4 -> NOTCH1 group
  JAG1/JAG2 -> NOTCH1 group (inhibition)
  ADAM17 -> NOTCH1 group
  NUMBL/NUMB -| NOTCH1 group
  ITCH -| NOTCH1 group (ubiquitination)
  the complex of APH1B/APH1A + PSEN1/PSEN2 + PSENEN + NCSTN -> NOTCH1 group
  CREBBP group (CREBBP, EP300, KAT2A, KAT2B, 129474889 [PCAF]) -> RBPJ/RBPJL
  DVL2/DVL1/DVL3 -| NOTCH1 group
  SPEN -| RBPJ/RBPJL
  the complex of HDAC1/HDAC2 + CTBP2/CTBP1/129492677 [CTBP] -| RBPJ/RBPJL
  HES1 -| RBPJ/RBPJL
  the complex of HDAC1/HDAC2 + TLE2 group (TLE2, TLE6, TLE1, TLE3, TLE7, 129479284 [GRO]) -| RBPJ/RBPJL
  the complex of HDAC1/HDAC2 + CIRSR/129471418 [CIR] + NCOR2 -| RBPJ/RBPJL
  NRARP -| RBPJ/RBPJL
  ATXN1/ATXN1L -| RBPJ/RBPJL

[Genes]
  DVL2 (129470622): segment polarity protein dishevelled [K02353]
  DVL1 (129471996): segment polarity protein dishevelled [K02353]
  DVL3 (134732967): segment polarity protein dishevelled [K02353]
  NOTCH1 (129478677): Notch 1 [K02599]
  CTBP2 (129464661): (RefSeq) C-terminal-binding protein 2 isoform X1 [K04496; EC 1.1.1.428]
  CTBP1 (129464993): (RefSeq) C-terminal-binding protein 1 isoform X1 [K04496; EC 1.1.1.428]
  129492677: C-terminal-binding protein 2-like [K04496; EC 1.1.1.428]
  TLE2 (129465292): groucho [K04497]
  TLE6 (129465295): groucho [K04497]
  TLE1 (129479283): groucho [K04497]
  129479284: groucho [K04497]
  TLE3 (129482322): groucho [K04497]
  TLE7 (129492786): groucho [K04497]
  CREBBP (129462673): E1A/CREB-binding protein [K04498; EC 2.3.1.48]
  EP300 (129467881): E1A/CREB-binding protein [K04498; EC 2.3.1.48]
  PSEN1 (129487692): presenilin 1 [K04505; EC 3.4.23.-]
  PSEN2 (129458425): presenilin 2 [K04522; EC 3.4.23.-]
  ITCH (129474533): (RefSeq) E3 ubiquitin-protein ligase Itchy homolog isoform X1 [K05632; EC 2.3.2.26]
  RFNG (129461436): fringe [K05948; EC 2.4.1.222]
  MFNG (129467868): fringe [K05948; EC 2.4.1.222]
  LFNG (129472418): fringe [K05948; EC 2.4.1.222]
  DLL3 (129465539): delta [K06051]
  DLL1 (129477081): delta [K06051]
  DLL4 (129482659): delta [K06051]
  JAG1 (129474832): jagged-1 [K06052]
  RBPJ (129465051): recombining binding protein suppressor of hairless [K06053]
  RBPJL (129474110): recombining binding protein suppressor of hairless [K06053]
  HES1 (134732999): hairy and enhancer of split 1 [K06054]
  HES5 (129472197): hairy and enhancer of split 5 [K06055]
  PTCRA (129473064): pre T-cell antigen receptor alpha [K06056]
  NUMBL (129466702): (RefSeq) numb-like protein isoform X1 [K06057]
  NUMB (129487689): (RefSeq) protein numb homolog isoform X1 [K06057]
  DTX1 (129460466): deltex [K06058; EC 2.3.2.27]
  DTX3 (129465661): deltex [K06058; EC 2.3.2.27]
  DTX3L (129471065): deltex [K06058; EC 2.3.2.27]
  DTX4 (129478734): deltex [K06058; EC 2.3.2.27]
  DTX2 (129489718): deltex [K06058; EC 2.3.2.27]
  ADAM17 (129468378): disintegrin and metalloproteinase domain-containing protein 17 [K06059; EC 3.4.24.86]
  KAT2A (129469971): histone acetyltransferase [K06062; EC 2.3.1.48]
  129474889: histone acetyltransferase [K06062; EC 2.3.1.48]
  KAT2B (129486384): histone acetyltransferase [K06062; EC 2.3.1.48]
  SNW1 (129487606): SNW domain-containing protein 1 [K06063]
  NCOR2 (129460810): nuclear receptor co-repressor 2 [K06065]
  129471418: CBF1 interacting corepressor [K06066]
  CIRSR (129488067): CBF1 interacting corepressor [K06066]
  HDAC1 (129469201): histone deacetylase 1/2 [K06067; EC 3.5.1.98]
  HDAC2 (129472335): histone deacetylase 1/2 [K06067; EC 3.5.1.98]
  PSENEN (129459757): presenilin enhancer 2 [K06170]
  NCSTN (134734444): nicastrin [K06171]
  APH1B (129482420): gamma-secretase subunit APH-1 [K06172]
  APH1A (134734267): gamma-secretase subunit APH-1 [K06172]
  HEYL (129469049): hairy and enhancer of split related with YRPW motif [K09091]
  HEY2 (129473040): hairy and enhancer of split related with YRPW motif [K09091]
  HEY1 (129486532): hairy and enhancer of split related with YRPW motif [K09091]
  NOTCH2 (134734189): Notch 2 [K20994]
  NOTCH3 (129459160): Notch 3 [K20995]
  NOTCH4 (129473799): Notch 4 [K20996]
  JAG2 (129487372): jagged-2 [K21635]
  ATXN1 (129473221): ataxin-1 [K23616]
  ATXN1L (129492953): ataxin-1 [K23616]
  SPEN (129472637): Msx2-interacting protein [K25100]
  NRARP (129478625): Notch-regulated ankyrin repeat-containing protein [K26480]

The pathway described above: Notch signaling pathway - Symphalangus syndactylus (siamang)
KEGG pathway ssyn04330
Class: Environmental Information Processing > Signal transduction
